Organism: Zea mays Ky21
Source: MaizeGDB_E2P2_Ky21 E2P2 pathway table (computationally predicted pathway/genome database)

Reaction steps:
1. 4-aminobutanoate + pyruvate => succinate semialdehyde + L-alanine (EC 2.6.1.96)
   enzyme: 4-aminobutyrate--pyruvate transaminase, encoded by Zm00031ab073340, Zm00031ab095790, Zm00031ab135110, Zm00031ab137550, Zm00031ab139060, Zm00031ab141250, Zm00031ab177810, Zm00031ab194390, Zm00031ab200630, Zm00031ab243160, Zm00031ab243170, Zm00031ab319940, Zm00031ab352760, Zm00031ab397580, Zm00031ab400080, Zm00031ab448550
2. succinate semialdehyde + H2O + NAD+ => succinate + NADH + 2 H+ (EC 1.2.1.24)
   enzyme: succinate-semialdehyde dehydrogenase (NAD(+)), encoded by Zm00031ab189380, Zm00031ab215420, Zm00031ab242830

Genes (19): Zm00031ab073340, Zm00031ab095790, Zm00031ab135110, Zm00031ab137550, Zm00031ab139060, Zm00031ab141250, Zm00031ab177810, Zm00031ab194390, Zm00031ab200630, Zm00031ab243160, Zm00031ab243170, Zm00031ab319940, Zm00031ab352760, Zm00031ab397580, Zm00031ab400080, Zm00031ab448550, Zm00031ab189380, Zm00031ab215420, Zm00031ab242830

This is the pathway 4-aminobutanoate degradation IV

Identifier: PWY-6473
Synonyms: GABA metabolism during fruit ripening; 4-aminobutyrate degradation IV; 4-aminobutanoic acid degradation IV
Pathway class: 4-Aminobutanoate Degradation
Evidence in the reference record: computational

Summary (from the reference record of this pathway):
General background: 4-aminobutyrate (syn. γ-aminobutyrate - GABA), a non-protein amino acid represents an important component of the free amino acid pool in plants [PMID 10529826]. It has been demonstrated that GABA is involved in many physiological incidents in plants such as stress protection, contribution to C:N balance, regulation of cytosolic pH, defense against pathogens, and a role of osmoregulation in the cell (for comprehensive review see [PMID 15003233]. In addition a new role has been attributed to GABA, the role of a signaling compound involved in plant glutamate regulation [PMID 14624837] [PMID 15003233]. About the pathway: The degradation of γ:-aminobutyrate (also referred to as GABA shunt) comprises basically three enzymatic steps, a decarboyxlation step from glutamate (compare L-glutamate degradation IV), a transamination step that converts GABA into succinic semialdehyde followed by a dehydrogenase that forms succinate. Succinate than may enter the TCA cycle II (plants and fungi) which is a central component of carbohydrate metabolism. The following enzyme, succinic semialdehyde dehydrogenase (SSADH) can catalyze the turnover of the semialdehyde to succinate either using NAD or NADP as cofactors. So far only the NAD-dependent succinic semialdehyde dehydrogenase has been identified and characterized in <Arabidopsis thaliana [PMID 12740438] [PMID 10517851]. Arabiodpsis mutants deficient in SSADH are characterized by the accumulation of reactive oxygen intermediates (ROI) that causes necrotic lesions and dwarfism. Moreover these plants accumulate γ-hydroxybutyrate a side product which may be the reason for observed aberrant phenotypes indicating a possible relationship between GABA shunt and the occurrence of ROI [PMID 15642352]. About This Pathway 4-aminobutanoate is a neurotransmitter inhibitor and is known to lower the blood pressure in humans [PMID 12627188]. The foods containing 4-aminobutanoate or GABA receives a lot of attention due to their known human health benefits. Wheat germ, wine and chocolate are some of the food products containing 4-aminobutanoate. Several plants synthesize GABA under stress conditions such as anaerobic conditions, low pH, low or high temperatures, darkness, and mechanical manipulation. GABA in plants provides protection against oxidative stress, and is also involved in pollen growth and development. Solanum lycopersicum plants have relatively higher levels of GABA [PMID 17955994], the molecular mechanism underlying GABA accumulation and catabolism is only now being revealed with several enzymes in this pathways being cloned and characterized [PMID 18713763]. It is currently assumed that the main GABA transaminase in plants utilizes pyruvate rather than 2-ketoglutarate. In Arabidopsis thaliana, only the AT3G22200-LER gene, which encodes a pyruvate-dependent transminase (GABA-TP), have been isolated. In an in vitro study, recombinant Arabidopsis GABA-TP used pyruvate and glyoxylate but not 2;-ketoglutarate as an amine acceptor. The GABA contents in flowers of an Arabidopsis GABA-TP-disrupted mutant were 100-fold higher than those measured in wild-type plants [PMID 12859897]. Transaminase activity has also been studied in soybean seeds, rice roots, tobacco leaves, radish mature leaves, tomato leaves and potato tubers, and in all of these cases, pyruvate-dependent activities were 1.2-19 times higher than 2-ketoglutarate-dependent activities [PMID 16658005, 16663565]. The dehydrogenases studied from plants so far appear to prefer NAD [PMID 18713763].
